# Ribosome biogenesis in eukaryotes - Apis laboriosa (Himalayan honeybee)
KEGG pathway alab03008
Organism: Apis laboriosa (Himalayan honeybee) (Eukaryotes > Animals > Insects > Hymenoptera)
Genes are placed on KEGG's reference pathway by orthology. The organism may not use every step.
Class: Genetic Information Processing > Translation

Ribosomes are the cellular factories responsible for making proteins. In eukaryotes, ribosome biogenesis involves the production and correct assembly of four rRNAs and about 80 ribosomal proteins. It requires hundreds of factors not present in the mature particle. In the absence of these proteins, ribosome biogenesis is stalled and cell growth is terminated even under optimal growth conditions. The primary pre-rRNA transcript is assembled into the 90S pre-ribosome, which contains both 40S and 60S assembly factors. Within this complex, the pre-rRNA is cleaved. pre-60S ribosomes are subjected to several sequential processing steps in the nucleoplasm involving numerous assembly intermediates before it is exported to the cytoplasm and matured into the 60S ribosomal subunit. The pre-40S ribosome is matured to the small ribosomal subunit in the cytoplasm by cleavage.

Genes:
  CkIIbeta (122716428): casein kinase II subunit beta isoform X1 [K03115]
  CkIIalpha (122718228): casein kinase II subunit alpha [K03097; EC 2.7.11.1]
  Mat89Ba (122717678): nucleolar protein 6 isoform X1 [K14544]
  122713362: ribosomal RNA-processing protein 7 homolog A [K14545]
  122717136: WD repeat-containing protein 43 [K14546]
  l(3)72Dn (122715393): U3 small nucleolar RNA-associated protein 4 homolog [K14548]
  122710505: U3 small nucleolar RNA-associated protein 15 homolog [K14549]
  l(2)k09022 (122718175): HEAT repeat-containing protein 1 isoform X1 [K14550]
  l(2)05287 (122712257): WD repeat-containing protein 75 [K14552]
  wcd (122711298): U3 small nucleolar RNA-associated protein 18 homolog isoform X1 [K14553]
  122719887: WD repeat-containing protein 36 [K14554]
  122714565: transducin beta-like protein 3 [K14555]
  122714726: WD repeat-containing protein 3 [K14556]
  122712767: U3 small nucleolar RNA-associated protein 6 homolog [K14557]
  122718985: periodic tryptophan protein 2 homolog [K14558]
  122717503: U3 small nucleolar ribonucleoprotein protein MPP10 [K14559]
  122713814: U3 small nucleolar ribonucleoprotein protein IMP3 [K14560]
  122716975: U3 small nucleolar ribonucleoprotein protein IMP4 [K14561]
  Fib (122720613): rRNA 2'-O-methyltransferase fibrillarin [K14563; EC 2.1.1.-]
  Nop56 (122715992): nucleolar protein 56 [K14564]
  nop5 (122714934): nucleolar protein 58 [K14565]
  hoip (122713637): NHP2-like protein 1 [K12845]
  Nop60B (122720377): H/ACA ribonucleoprotein complex subunit 4 [K11131; EC 5.4.99.-]
  NHP2 (122713755): H/ACA ribonucleoprotein complex subunit 2-like protein [K11129]
  Gar1 (122714671): H/ACA ribonucleoprotein complex subunit 1 [K11128]
  Bka (122720720): rRNA-processing protein FCF1 homolog [K14566]
  122714219: U3 small nucleolar RNA-associated protein 14 homolog A [K14567]
  drosha (122716445): ribonuclease 3 [K03685; EC 3.1.26.3]
  122712299: ribosomal RNA small subunit methyltransferase NEP1 [K14568; EC 2.1.1.260]
  122712083: ribosome biogenesis protein BMS1 homolog [K14569]
  l(1)G0020 (122719322): RNA cytidine acetyltransferase [K14521; EC 2.3.1.-]
  Rtc1 (122720336): RNA 3'-terminal phosphate cyclase-like protein isoform X1 [K11108]
  Pop1 (122712053): ribonucleases P/MRP protein subunit POP1 [K01164; EC 3.1.26.5]
  Pop4 (122713947): ribonuclease P protein subunit p29 [K03538; EC 3.1.26.5]
  Pop5 (122714827): ribonuclease P/MRP protein subunit POP5 [K03537; EC 3.1.26.5]
  Rpp25 (122712340): ribonuclease P protein subunit p25-like protein isoform X1 [K14525; EC 3.1.26.5]
  Rpp20 (122717650): ribonuclease P protein subunit p20 [K14527; EC 3.1.26.5]
  Rpp30 (122720270): protein GAMETOPHYTE DEFECTIVE 1 [K03539; EC 3.1.26.5]
  122717769: ribonuclease P protein subunit p40-like isoform X1 [K14530; EC 3.1.26.5]
  Rexo5 (122716480): RNA exonuclease 5 isoform X1 [K14570; EC 3.1.-.-]
  122717268: RNA exonuclease 1 homolog isoform X1 [K14570; EC 3.1.-.-]
  122715931: LOW QUALITY PROTEIN: probable oligoribonuclease [K13288; EC 3.1.-.-]
  122720759: probable oligoribonuclease [K13288; EC 3.1.-.-]
  pcm (122717355): 5'-3' exoribonuclease 1 [K12618; EC 3.1.13.-]
  Rat1 (122714732): 5'-3' exoribonuclease 2 homolog isoform X1 [K12619; EC 3.1.13.-]
  Non1 (122717526): nucleolar GTP-binding protein 1 [K06943]
  Ns2 (122715697): nucleolar GTP-binding protein 2 [K14537]
  Ns1 (122717688): guanine nucleotide-binding protein-like 3 homolog [K14538]
  smid (122711133): nuclear valosin-containing protein-like [K14571]
  122717362: midasin [K14572]
  122718755: RNA-binding protein 28 [K14573]
  122717780: RNA-binding protein NOB1 [K11883]
  Ran (122717960): GTP-binding nuclear protein Ran [K07936]
  emb (122721124): exportin-1 [K14290]
  Nmd3 (122717114): 60S ribosomal export protein NMD3 [K07562]
  122717132: nuclear RNA export factor 1-like [K14284]
  122711683: nuclear RNA export factor 2-like [K14284]
  122720682: nuclear RNA export factor 1-like [K14284]
  Nxt1 (122715706): NTF2-related export protein isoform X1 [K14285]
  eIF6 (122718358): eukaryotic translation initiation factor 6 [K03264]
  Sbds (122717179): ribosome maturation protein SBDS [K14574]
  122718640: elongation factor-like GTPase 1 [K14536; EC 3.6.5.-]
  Ns3 (122718478): large subunit GTPase 1 homolog [K14539; EC 3.6.1.-]
  122719813: ATPase family protein 2 homolog isoform X1 [K14575]
  Ak6 (122718443): adenylate kinase isoenzyme 6 isoform X1 [K18532; EC 2.7.4.3]
  RIOK1 (122711997): serine/threonine-protein kinase RIO1 isoform X1 [K07178; EC 2.7.11.1]
  RIOK2 (122718802): serine/threonine-protein kinase rio2 [K07179; EC 2.7.11.1]
  122710904: large subunit ribosomal RNA [K01982]
  122714546: 5S ribosomal RNA [K01981]
  122716928: small nucleolar RNA U3 [K14483]
  122720095: small nucleolar RNA U3 [K14483]
  122712581: small nucleolar RNA U3 [K14483]
